Lipopolysaccharide biosynthesis in Marinomonas mediterranea MMB-1

Class: Bacterial outer membrane biogenesis. Proteins placed by automatic annotation (unreviewed entries).

Member: 3-deoxy-8-phosphooctulonate synthase (EC 2.5.1.55). Genes: kdsA (Marme_3375, F2K4U8)
  D-arabinose 5-phosphate + phosphoenolpyruvate + H2O = 3-deoxy-alpha-D-manno-2-octulosonate-8-phosphate + phosphate [RHEA:14053]
Member: 3-deoxy-manno-octulosonate cytidylyltransferase (EC 2.7.7.38). Genes: kdsB (Marme_3373, F2K4U6)
  3-deoxy-alpha-D-manno-oct-2-ulosonate + CTP = CMP-3-deoxy-beta-D-manno-octulosonate + diphosphate [RHEA:23448]
